MapMan bin: Chromatin organisation > DNA methylation > ROS1-mediated DNA demethylation > methylcytosine-specific DNA glycosylase (ROS1)
Species: Lupinus albus
Database: MapMan bin assignment (PLAZA 5.0)
Identifier: 12.5.3.1
Parent bin: Chromatin organisation > DNA methylation > ROS1-mediated DNA demethylation

Genes assigned to this bin (6):
Lalb_Chr01g0018331, Lalb_Chr02g0151331, Lalb_Chr02g0151341, Lalb_Chr02g0151351, Lalb_Chr19g0128911, Lalb_Chr21g0315671
